Protein biosynthesis > ribosome biogenesis > small ribosomal subunit (SSU) > SSU processome > pre-40S ribosomal subunit nuclear export > export factor (Dim2)
Micromonas commoda, MapMan bin assignment (PLAZA 5.0)

Identifier: 17.1.3.2.2.2
Parent bin: Protein biosynthesis > ribosome biogenesis > small ribosomal subunit (SSU) > SSU processome > pre-40S ribosomal subunit nuclear export

Genes assigned to this bin (1):
- MCO11G345
